spermidine hydroxycinnamic acid conjugates biosynthesis

Organism: Cucumis sativus
Source: CucumberCyc enzyme list, placed on PMN pathways by enzyme name (computationally predicted pathway/genome database)

Reaction steps:
1. 3 (E)-4-coumaroyl-CoA + spermidine => 3 H+ + tricoumaroyl spermidine + 3 coenzyme A (EC 2.3.1.M34; RXN-11257)
   enzyme: spermidine:4-coumaroyl-CoA N-acyltransferase, encoded by Cucsa.334840, Cucsa.334850, Cucsa.352390
2. tricoumaroyl spermidine + 3 reduced two electron carrier + 3 dioxygen => tricaffeoyl spermidine + 3 oxidized electron carrier + 3 H2O (EC 1.14.99; RXN-11260)
   no enzyme is linked to this step in the database
3. 3 (E)-caffeoyl-CoA + spermidine => 3 H+ + 3 coenzyme A + tricaffeoyl spermidine (EC 2.3.1.M34; RXN-11258)
   enzyme: spermidine:caffeoyl-CoA N-acyltransferase, encoded by Cucsa.334840, Cucsa.334850, Cucsa.352390
4. 3 S-adenosyl-L-methionine + tricaffeoyl spermidine => 3 H+ + triferuloyl spermidine + 3 S-adenosyl-L-homocysteine (EC 2.1.1; RXN-11261)
   no enzyme is linked to this step in the database
   follows step 2
5. 3 feruloyl-CoA + spermidine => 3 H+ + 3 coenzyme A + triferuloyl spermidine (EC 2.3.1.M34; RXN-11259)
   enzyme: spermidine:feruloyl-CoA N-acyltransferase, encoded by Cucsa.334840, Cucsa.334850, Cucsa.352390
6. triferuloyl spermidine + 3 dioxygen + 3 reduced two electron carrier => trihydroxyferuloyl spermidine + 3 H2O + 3 oxidized electron carrier (EC 1.14.99; RXN-11262)
   no enzyme is linked to this step in the database
   follows step 4
7. S-adenosyl-L-methionine + trihydroxyferuloyl spermidine => H+ + dihydroxyferuloyl-sinapoyl spermidine + S-adenosyl-L-homocysteine (EC 2.1.1; RXN-11263)
   no enzyme is linked to this step in the database

Genes (3): Cucsa.334840, Cucsa.334850, Cucsa.352390

Identifier: PWY-6442
Synonyms: spermidine phenylpropanoid conjugates biosynthesis; polyamine conjugates biosynthesis
Pathway class: Nitrogen-Containing Secondary Compound Biosynthesis
Evidence in the reference record: experimental
References: PMID 19077165, 19762055

Summary (from the reference record of this pathway):
Polyamine hydroxycinnamic acid conjugates (polyamine phenylpropanoid conjugates) belong to the larger group of hydroxycinnamic acid amides. Polyamine conjugates have been identified in flowers of many plant species. Their exact role has not been proved. They may offer pollen grains protection against environmental stresses such as UV irradiation as well as pathogen attack. The accumulation of polyamine conjugates in pollen has also been associated with fertility. Dihydroxyferuloyl-sinapoyl spermidine is the predominant polyamine conjugate found in Arabidopsis flowers buds [PMID 19077165]. The biosynthetic pathway leading to this spermidine conjugate has only been proposed recently. Biochemical and genetic data demonstrated the involvement of a spermidine hydroxycinnamoyl transferase (SHT), an O-methyltransferase (TSM1), and a cytochrome P450 monooxygenase (CYP98A8). Similar gene expression profiles were found for SHT, TSM1 and CYP98A8.
